Organism: Costertonia aggregata KCCM 42265, genome GCF_013402795.1 (Bacteroidota); 14 of 15 orthologous groups of one pathway present.

- AccA, Acetyl-CoA carboxylase alpha subunit (COG0825; EC 6.4.1.2): HYG79_RS01905 (WP_179240486.1, 317 aa)
- AccB, Biotin carboxyl carrier protein (COG0511): HYG79_RS08750 (WP_179241718.1, 164 aa)
- AccD, Acetyl-CoA carboxylase beta subunit (COG0777; EC 6.4.1.2): HYG79_RS03020 (WP_179240692.1, 286 aa)
- FabD, Malonyl CoA-acyl carrier protein transacylase (COG0331; EC 2.3.1.39): HYG79_RS03875 (WP_179240850.1, 294 aa)
- FabH, 3-oxoacyl-[acyl-carrier-protein] synthase III (COG0332; EC 2.3.1.41;EC 2.3.1.180): HYG79_RS02175 (WP_179240537.1, 335 aa), HYG79_RS08745 (WP_179241717.1, 332 aa), HYG79_RS11755 (WP_179242277.1, 351 aa)
- FabG, 3-oxoacyl-[acyl-carrier-protein] reductase (COG1028; EC 1.1.1.100): HYG79_RS04515 (WP_179240974.1, 699 aa), HYG79_RS05045 (WP_179241072.1, 254 aa), HYG79_RS06365 (WP_179241279.1, 272 aa), HYG79_RS06370 (WP_179241280.1, 272 aa), HYG79_RS06580 (WP_179241321.1, 277 aa), HYG79_RS06735 (WP_179241347.1, 257 aa), HYG79_RS06925 (WP_179241383.1, 249 aa), HYG79_RS07675 (WP_228027962.1, 266 aa), HYG79_RS14735 (WP_228027881.1, 284 aa), HYG79_RS14790 (WP_179242839.1, 272 aa), HYG79_RS15775 (WP_179243027.1, 230 aa), HYG79_RS16880 (WP_179243234.1, 278 aa), HYG79_RS17415 (WP_179243337.1, 249 aa)
- FabA, 3-hydroxymyristoyl/3-hydroxydecanoyl-[acyl carrier protein] dehydratase (COG0764; EC 4.2.1.59): HYG79_RS16875 (WP_179243233.1, 150 aa), HYG79_RS17440 (WP_179243342.1, 470 aa)
- FabI, Enoyl-[acyl-carrier-protein] reductase (COG0623; EC 1.3.1.9): HYG79_RS00255 (WP_179240182.1, 270 aa)
- FabB, 3-oxoacyl-[acyl-carrier-protein] synthase (COG0304; EC 2.3.1.41): HYG79_RS09040 (WP_179241771.1, 416 aa), HYG79_RS09670 (WP_179241892.1, 398 aa), HYG79_RS16870 (WP_179243232.1, 426 aa)
- PaaJ, Acetyl-CoA acetyltransferase (COG0183; EC 2.3.1.9): HYG79_RS00855 (WP_179240291.1, 396 aa), HYG79_RS15240 (WP_179242927.1, 391 aa)
- FadB, 3-hydroxyacyl-CoA dehydrogenase (COG1250; EC 1.1.1.35): HYG79_RS00195 (WP_179240171.1, 295 aa), HYG79_RS00850 (WP_179240290.1, 801 aa)
- CaiD, Enoyl-CoA hydratase/carnithine racemase (COG1024; EC 4.2.1.17;EC 4.2.1.149): HYG79_RS00850 (WP_179240290.1, 801 aa), HYG79_RS07315 (WP_179241455.1, 260 aa), HYG79_RS08910 (WP_179241749.1, 255 aa)
- CaiA, Acyl-CoA dehydrogenase (COG1960; EC 1.3.99.-): HYG79_RS00865 (WP_179240293.1, 604 aa), HYG79_RS02440 (WP_179240582.1, 389 aa), HYG79_RS04070 (WP_179240888.1, 754 aa), HYG79_RS05165 (WP_179241094.1, 392 aa), HYG79_RS11530 (WP_179242235.1, 380 aa)
- AcpP, Acyl carrier protein (COG0236): HYG79_RS15450 (WP_179242965.1, 80 aa), HYG79_RS15485 (WP_179242971.1, 79 aa), HYG79_RS16865 (WP_179243231.1, 84 aa)
Not found in this genome: AccC (COG0439)

Pathway or system: Fatty acids biosynthesis.
